RNA processing > pre-mRNA splicing > U2-type-intron-specific major spliceosome > U5 small nuclear ribonucleoprotein particle (snRNP) > protein factor (SNU114/U5-116kDa)
Carpinus fangiana, MapMan bin assignment (PLAZA 5.0)

Identifier: 16.2.1.4.2
Parent bin: RNA processing > pre-mRNA splicing > U2-type-intron-specific major spliceosome > U5 small nuclear ribonucleoprotein particle (snRNP)

Genes assigned to this bin (2):
- Cfa020900
- Cfa022544
